Organism: Petrocella atlantisensis, genome GCF_900538275.1 (Clostridia); 7 of 10 orthologous groups of one pathway present.

- ThrA, Homoserine dehydrogenase (COG0460; EC 1.1.1.3): PATL70BA_RS04815 (WP_125136309.1, 412 aa)
  (1) L-homoserine + NAD(+) = L-aspartate 4-semialdehyde + NADH + H(+). (2) L-homoserine + NADP(+) = L-aspartate 4-semialdehyde + NADPH + H(+)
- MetA, Homoserine O-succinyltransferase (COG1897; EC 2.3.1.46): PATL70BA_RS13960 (WP_125138494.1, 302 aa)
  L-homoserine + succinyl-CoA = O-succinyl-L-homoserine + CoA
- MetC, Cystathionine gamma-synthase (COG0626; EC 2.5.1.48): PATL70BA_RS09640 (WP_125137160.1, 382 aa)
  O-succinyl-L-homoserine + L-cysteine = L,L-cystathionine + succinate + H(+)
- MET17, O-acetylhomoserine sulfhydrylase (COG2873; EC 2.5.1.49): PATL70BA_RS08590 (WP_125136987.1, 431 aa)
  O-acetyl-L-homoserine + methanethiol = L-methionine + acetate + H(+)
- MetH1, Methionine synthase I (cobalamin-dependent), methyltransferase domain (COG0646; EC 2.1.1.13): PATL70BA_RS02485 (WP_125135896.1, 593 aa), PATL70BA_RS10665 (WP_125137344.1, 1214 aa)
  (6S)-5-methyl-5,6,7,8-tetrahydrofolate + L-homocysteine = (6S)-5,6,7,8-tetrahydrofolate + L-methionine
- MetH2, Methionine synthase I, cobalamin-binding domain (COG1410; EC 2.1.1.13): PATL70BA_RS10665 (WP_125137344.1, 1214 aa)
  (6S)-5-methyl-5,6,7,8-tetrahydrofolate + L-homocysteine = (6S)-5,6,7,8-tetrahydrofolate + L-methionine
- MetK, S-adenosylmethionine synthetase (COG0192; EC 2.5.1.6): PATL70BA_RS12325 (WP_125137645.1, 393 aa)
  L-methionine + ATP + H2O = S-adenosyl-L-methionine + phosphate + diphosphate
Not found in this genome: MET2 (COG2021), MetE (COG0620), MetK2 (COG1812)

Pathway or system: Methionine biosynthesis.
